Organism: Fragaria vesca
Source: MapMan bin assignment (PLAZA 5.0)

Genes assigned to this bin (2):
- FvH4_5g14110
- FvH4_7g33760

MapMan bin: Cell cycle organisation > cytokinesis > phragmoplast microtubule organization > Kinesin-12-regulating protein kinase (TIO)
Identifier: 13.4.3.2
Parent bin: Cell cycle organisation > cytokinesis > phragmoplast microtubule organization
